Organism: Roseateles depolymerans. Proteins placed by automatic annotation (unreviewed entries).

Sub-pathway: (R)-pantoate from 3-methyl-2-oxobutanoate
Step 1 of 2: 3-methyl-2-oxobutanoate hydroxymethyltransferase (EC 2.1.2.11). Genes: panB (RD2015_155, A0A0U3MS03)
  (6R)-5,10-methylene-5,6,7,8-tetrahydrofolate + 3-methyl-2-oxobutanoate + H2O = 2-dehydropantoate + (6S)-5,6,7,8-tetrahydrofolate [RHEA:11824]
Step 2 of 2: 2-dehydropantoate 2-reductase (EC 1.1.1.169). Genes: RD2015_3804 (A0A0U3LJI1)
  (R)-pantoate + NADP(+) = 2-dehydropantoate + NADPH + H(+) [RHEA:16233]

Sub-pathway: (R)-pantothenate from (R)-pantoate and beta-alanine
Step 1 of 1: pantoate--beta-alanine ligase (AMP-forming) (EC 6.3.2.1). Genes: panC (RD2015_156, A0A0U3DV93)
  (R)-pantoate + beta-alanine + ATP = (R)-pantothenate + AMP + diphosphate + H(+) [RHEA:10912]

Pathway: (R)-pantothenate biosynthesis (cofactor biosynthesis) in Roseateles depolymerans.
